MapMan bin: Protein modification > lipidation > glycophosphatidylinositol (GPI) anchor addition > GPI pre-assembly > phosphodiesterase (PIG-O)
Species: Gossypium hirsutum
Database: MapMan bin assignment (PLAZA 5.0)
Identifier: 18.3.4.1.8
Parent bin: Protein modification > lipidation > glycophosphatidylinositol (GPI) anchor addition > GPI pre-assembly

Genes assigned to this bin (2):
- Gohir.D01G081000
- Gohir.A01G096700
